Lipoate biosynthesis in Abiotrophia defectiva FDAARGOS 785

Genome GCF_013267415.1 (Bacilli); 1 of 3 orthologous groups present.

- LplA, Lipoate-protein ligase A (COG0095; EC 6.3.1.20): FOC79_RS00195 (WP_023390746.1, 340 aa), FOC79_RS04305 (WP_023392532.1, 287 aa), FOC79_RS04665 (WP_023392461.1, 335 aa)
  L-lysyl-[lipoyl-carrier protein] + (R)-lipoate + ATP = N(6)-[(R)-lipoyl]-L-lysyl-[lipoyl-carrier protein] + AMP + diphosphate + H(+)
Not found in this genome: LipA (COG0320), LipB (COG0321)
